CDP-diacylglycerol biosynthesis in Butyrivibrio fibrisolvens DSM 3071

Class: Phospholipid metabolism. Proteins placed by automatic annotation (unreviewed entries).

Sub-pathway: CDP-diacylglycerol from sn-glycerol 3-phosphate
Step 3 of 3: phosphatidate cytidylyltransferase (EC 2.7.7.41). Genes: SAMN02745229_03308 (A0A1M6CCI2)
  a 1,2-diacyl-sn-glycero-3-phosphate + CTP + H(+) = a CDP-1,2-diacyl-sn-glycerol + diphosphate [RHEA:16229]
